One subsystem of Path2Models BMID000000141130, a genome-scale metabolic model of Leuconostoc sp. (strain C2): 2 reactions and 2 genes.
The model assigns no subsystems; reactions are grouped by the KEGG pathway of their KEGG reaction, so a group may be only a fragment of its pathway. Arrows are two-way because the pipeline did not curate directions.

1. ATP:D-glucose 6-phosphotransferase, EC 2.7.1.1, 2.7.1.2
   H(+) + beta-D-glucose 6-phosphate(2-) + ADP <-> ATP + D-glucopyranose  (intracellular)
   Genes: LGMK_03205

2. FMNH2:NADP+ oxidoreductase, EC 1.5.1.-, 1.5.1.29, 1.5.1.38, 1.5.1.39
   2 H(+) + flavin mononucleotide + NADPH <-> FMNH2 + NADP(+)  (intracellular)
   Genes: MetaCyc_GHM6_982_MONOMER

Subsystem: Butirosin and neomycin biosynthesis